Organism: Bartonella tamiae Th239. Proteins placed by automatic annotation (unreviewed entries).

Sub-pathway: AMP from ADP
Step 1 of 1: adenylate kinase (EC 2.7.4.3). Genes: adk (ME5_01516, J1JWL5)
  AMP + ATP = 2 ADP [RHEA:12973]

Sub-pathway: AMP from adenine
Step 1 of 1: adenine phosphoribosyltransferase (EC 2.4.2.7). Genes: apt (ME5_01753, J1JW28)
  AMP + diphosphate = 5-phospho-alpha-D-ribose 1-diphosphate + adenine [RHEA:16609]

Pathway: AMP biosynthesis via salvage pathway (purine metabolism) in Bartonella tamiae Th239.
